A KEGG organism pathway
Organism: Barnesiella viscericola (Prokaryotes > Bacteria > Bacteroidota > Barnesiella)
Projected from a reference pathway through KEGG orthologs, so not all of it need apply to this organism.
Only part of this genome's gene assignments is listed here.

[Reaction sequence 1 (genes listed for only part of it)]
1) Propanoyl-CoA => (S)-Methylmalonyl-CoA. Reaction R01859.
2) (S)-Methylmalonyl-CoA <=> (R)-Methylmalonyl-CoA. (R)-Methylmalonyl-CoA <=> (S)-Methylmalonyl-CoA (R02765, EC 5.1.99.1). Catalysed by methylmalonyl-CoA/ethylmalonyl-CoA epimerase: BARVI_04520.
3) (R)-Methylmalonyl-CoA <=> Succinyl-CoA (R00833, EC 5.4.99.2). Catalysed by methylmalonyl-CoA mutase: BARVI_01950, BARVI_01955.

[Further reactions]
* L-Leucine <=> 4-Methyl-2-oxopentanoate. L-Leucine + 2-Oxoglutarate <=> 4-Methyl-2-oxopentanoate + L-Glutamate (R01090, EC 2.6.1.42). Catalysed by branched-chain amino acid aminotransferase: BARVI_08775.
* Enzyme N6-(dihydrolipoyl)lysine => Enzyme N6-(lipoyl)lysine. Enzyme N6-(dihydrolipoyl)lysine + NAD+ <=> Enzyme N6-(lipoyl)lysine + NADH + H+ (R07618, EC 1.8.1.4). Catalysed by dihydrolipoyl dehydrogenase: BARVI_01845.
* (S)-Methylmalonate semialdehyde => Methylmalonate. (S)-Methylmalonate semialdehyde + NAD+ + H2O <=> Methylmalonate + NADH + H+ (R03869, EC 1.2.1.3). Catalysed by aldehyde dehydrogenase (NAD+): BARVI_02455.
* L-Valine <=> 3-Methyl-2-oxobutanoic acid. L-Valine + 2-Oxoglutarate <=> 3-Methyl-2-oxobutanoic acid + L-Glutamate (R01214, EC 2.6.1.42). Catalysed by branched-chain amino acid aminotransferase: BARVI_08775.
* L-Isoleucine <=> (S)-3-Methyl-2-oxopentanoic acid. L-Isoleucine + 2-Oxoglutarate <=> (S)-3-Methyl-2-oxopentanoic acid + L-Glutamate (R02199, EC 2.6.1.42). Catalysed by branched-chain amino acid aminotransferase: BARVI_08775.

Name of this pathway: Valine, leucine and isoleucine degradation - Barnesiella viscericola
KEGG pathway bvs00280
Class: Metabolism > Amino acid metabolism
